A KEGG organism pathway
Organism: Metabacillus sediminilitoris (Prokaryotes > Bacteria > Bacilli > Metabacillus)
Derived from the reference map by orthology, which does not show that the pathway is active here.

[Reaction sequence 1]
Step 1: Cob(II)yrinate a,c diamide => Adenosyl cobyrinate a,c diamide. 2 ATP + 2 Cob(II)yrinate a,c diamide + [Reduced NADPH---hemoprotein reductase] <=> 2 Triphosphate + 2 Adenosyl cobyrinate a,c diamide + [Oxidized NADPH---hemoprotein reductase] (R12184, EC 2.5.1.17). Catalysed by cob(I)alamin adenosyltransferase: GMB29_16780; cob(I)alamin adenosyltransferase: cobO (GMB29_07085).
Step 2: Adenosyl cobyrinate a,c diamide => Adenosyl cobyrinate hexaamide. Adenosyl cobyrinate a,c diamide + 4 L-Glutamine + 4 ATP + 4 H2O <=> Adenosyl cobyrinate hexaamide + 4 L-Glutamate + 4 Orthophosphate + 4 ADP (R05225, EC 6.3.5.10). Catalysed by adenosylcobyric acid synthase: GMB29_07070.
Step 3: Adenosyl cobyrinate hexaamide => Adenosyl cobinamide. ATP + Adenosyl cobyrinate hexaamide + (R)-1-Aminopropan-2-ol <=> ADP + Orthophosphate + Adenosyl cobinamide (R07302, EC 6.3.1.10). Catalysed by adenosylcobinamide-phosphate synthase: cobD (GMB29_13215).
Step 4: Adenosyl cobinamide => Adenosyl cobinamide phosphate. Adenosyl cobinamide + ATP <=> Adenosyl cobinamide phosphate + ADP (R05221, EC 2.7.1.156). Catalysed by adenosylcobinamide kinase / adenosylcobinamide-phosphate guanylyltransferase: GMB29_13225, GMB29_13240. Alternatively: Adenosyl cobinamide + GTP <=> Adenosyl cobinamide phosphate + GDP (R06558, EC 2.7.1.156). Catalysed by adenosylcobinamide kinase / adenosylcobinamide-phosphate guanylyltransferase: GMB29_13225, GMB29_13240.
* Alternative to steps 3-4: Adenosyl cobyrinate hexaamide => Adenosyl cobinamide phosphate. Adenosyl cobyrinate hexaamide + D-1-Aminopropan-2-ol O-phosphate + ATP <=> Adenosyl cobinamide phosphate + ADP + Orthophosphate (R06529, EC 6.3.1.10). Catalysed by adenosylcobinamide-phosphate synthase: cobD.
Step 5: Adenosyl cobinamide phosphate => Adenosine-GDP-cobinamide. Adenosyl cobinamide phosphate + GTP <=> Adenosine-GDP-cobinamide + Diphosphate (R05222, EC 2.7.7.62). Catalysed by adenosylcobinamide kinase / adenosylcobinamide-phosphate guanylyltransferase: GMB29_13225, GMB29_13240.
Step 6: New starting compound: Dimethylbenzimidazole => N1-(5-Phospho-alpha-D-ribosyl)-5,6-dimethylbenzimidazole. Nicotinate D-ribonucleotide + Dimethylbenzimidazole <=> Nicotinate + N1-(5-Phospho-alpha-D-ribosyl)-5,6-dimethylbenzimidazole + H+ (R04148, EC 2.4.2.21). Catalysed by nicotinate-nucleotide--dimethylbenzimidazole phosphoribosyltransferase: cobT (GMB29_13195).
Step 7: N1-(5-Phospho-alpha-D-ribosyl)-5,6-dimethylbenzimidazole => alpha-Ribazole. N1-(5-Phospho-alpha-D-ribosyl)-5,6-dimethylbenzimidazole + H2O <=> alpha-Ribazole + Orthophosphate (R04594, EC 3.1.3.73). Catalysed by alpha-ribazole phosphatase: GMB29_13235.
Step 8: Adenosine-GDP-cobinamide + alpha-Ribazole => Cobamide coenzyme. Cobamide coenzyme + GMP <=> Adenosine-GDP-cobinamide + alpha-Ribazole (R05223, EC 2.7.8.26). Catalysed by adenosylcobinamide-GDP ribazoletransferase: cobS (GMB29_13230).

[Reaction sequence 2]
Step 1: L-Glutamyl-tRNA(Glu) => (S)-4-Amino-5-oxopentanoate. L-Glutamyl-tRNA(Glu) + NADPH + H+ <=> (S)-4-Amino-5-oxopentanoate + tRNA(Glu) + NADP+ (R04109, EC 1.2.1.70). Catalysed by glutamyl-tRNA reductase: GMB29_20500.
Step 2: (S)-4-Amino-5-oxopentanoate => 5-Aminolevulinate. 5-Aminolevulinate <=> (S)-4-Amino-5-oxopentanoate (R02272, EC 5.4.3.8). Catalysed by glutamate-1-semialdehyde 2,1-aminomutase: GMB29_02805, hemL (GMB29_20475).
Step 3: 5-Aminolevulinate => Porphobilinogen. 2 5-Aminolevulinate <=> Porphobilinogen + 2 H2O (R00036, EC 4.2.1.24). Catalysed by porphobilinogen synthase: hemB (GMB29_20480).
Step 4: Porphobilinogen => Hydroxymethylbilane. 4 Porphobilinogen + H2O <=> Hydroxymethylbilane + 4 Ammonia (R00084, EC 2.5.1.61). Catalysed by hydroxymethylbilane synthase: hemC (GMB29_20490).
Step 5: Hydroxymethylbilane => Uroporphyrinogen III. Hydroxymethylbilane <=> Uroporphyrinogen III + H2O (R03165, EC 4.2.1.75). Catalysed by uroporphyrinogen-III synthase: GMB29_20485, GMB29_26100; uroporphyrinogen III methyltransferase / synthase: cobA (GMB29_26060).
Step 6: Uroporphyrinogen III => Coproporphyrinogen III. Uroporphyrinogen III <=> Coproporphyrinogen III + 4 CO2 (R03197, EC 4.1.1.37). Catalysed by uroporphyrinogen decarboxylase: hemE (GMB29_04315).
Step 7: Coproporphyrinogen III => Coproporphyrin III. Coproporphyrinogen III + 3 Oxygen <=> Coproporphyrin III + 3 Hydrogen peroxide (R04178, EC 1.3.3.15). Catalysed by protoporphyrinogen/coproporphyrinogen III oxidase: GMB29_02045.
Step 8: Coproporphyrin III => Fe-coproporphyrin III. Fe-coproporphyrin III + 2 H+ <=> Coproporphyrin III + Fe2+ (R11329, EC 4.99.1.9). Catalysed by protoporphyrin/coproporphyrin ferrochelatase: hemH (GMB29_04320).
Step 9: Fe-coproporphyrin III => Heme. Fe-coproporphyrin III + 2 Hydrogen peroxide <=> Heme + 2 CO2 + 4 H2O (R11522, EC 1.3.98.5). Catalysed by hydrogen peroxide-dependent heme synthase: GMB29_25875.

[Reaction sequence 3]
Step 1: L-Glutamyl-tRNA(Glu) => (S)-4-Amino-5-oxopentanoate. Reaction R04109 (GMB29_20500), as in step 1 of reaction sequence 2.
Step 2: (S)-4-Amino-5-oxopentanoate => 5-Aminolevulinate. Reaction R02272 (GMB29_02805, hemL), as in step 2 of reaction sequence 2.
Step 3: 5-Aminolevulinate => Porphobilinogen. Reaction R00036 (hemB), as in step 3 of reaction sequence 2.
Step 4: Porphobilinogen => Hydroxymethylbilane. Reaction R00084 (hemC), as in step 4 of reaction sequence 2.
Step 5: Hydroxymethylbilane => Uroporphyrinogen III. Reaction R03165 (GMB29_20485, GMB29_26100, cobA), as in step 5 of reaction sequence 2.
Step 6: Uroporphyrinogen III => Precorrin 2. 2 S-Adenosyl-L-methionine + Uroporphyrinogen III <=> 2 S-Adenosyl-L-homocysteine + Precorrin 2 (R03194, EC 2.1.1.107). Catalysed by uroporphyrin-III C-methyltransferase: cobA (GMB29_06715), cobA (GMB29_07075); uroporphyrinogen III methyltransferase / synthase: cobA.
Step 7: Precorrin 2 => Sirohydrochlorin. Precorrin 2 + NAD+ <=> Sirohydrochlorin + NADH + H+ (R03947, EC 1.3.1.76). Catalysed by precorrin-2 dehydrogenase: GMB29_17710.
Step 8: Sirohydrochlorin => Siroheme. Siroheme + 2 H+ <=> Fe2+ + Sirohydrochlorin (R02864, EC 4.99.1.4). Catalysed by sirohydrochlorin ferrochelatase: GMB29_17715.

[Reaction sequence 4]
Step 1: Uroporphyrinogen III => Precorrin 2. Reaction R03194 (cobA), as in step 6 of reaction sequence 3.
Step 2: Precorrin 2 => Sirohydrochlorin. Reaction R03947 (GMB29_17710), as in step 7 of reaction sequence 3.
Step 3: Sirohydrochlorin => Cobalt-sirohydrochlorin. Sirohydrochlorin + Cobalt ion <=> Cobalt-sirohydrochlorin + 2 H+ (R05807, EC 4.99.1.3). Catalysed by sirohydrochlorin cobaltochelatase: GMB29_07025.
Step 4: Cobalt-sirohydrochlorin => Cobalt-factor III. Cobalt-sirohydrochlorin + S-Adenosyl-L-methionine <=> Cobalt-factor III + S-Adenosyl-L-homocysteine (R05808, EC 2.1.1.151). Catalysed by precorrin-2/cobalt-factor-2 C20-methyltransferase: cobI (GMB29_07050).
Step 5: Cobalt-factor III => Cobalt-precorrin 4. S-Adenosyl-L-methionine + Cobalt-factor III + Reduced acceptor <=> S-Adenosyl-L-homocysteine + Cobalt-precorrin 4 + Acceptor (R11580, EC 2.1.1.272). Catalysed by cobalt-factor III methyltransferase: cobJ (GMB29_07020).
Step 6: Cobalt-precorrin 4 => Cobalt-precorrin 5A. Cobalt-precorrin 4 + S-Adenosyl-L-methionine <=> Cobalt-precorrin 5A + S-Adenosyl-L-homocysteine (R05810, EC 2.1.1.271). Catalysed by precorrin-4/cobalt-precorrin-4 C11-methyltransferase: cobM (GMB29_07055).
Step 7: Cobalt-precorrin 5A => Cobalt-precorrin 5B. Cobalt-precorrin 5A + H2O <=> Cobalt-precorrin 5B + Acetaldehyde (R07772, EC 3.7.1.12). Catalysed by cobalt-precorrin 5A hydrolase: GMB29_07060.
Step 8: Cobalt-precorrin 5B => Cobalt-precorrin 6. Cobalt-precorrin 5B + S-Adenosyl-L-methionine <=> Cobalt-precorrin 6 + S-Adenosyl-L-homocysteine (R07773, EC 2.1.1.195). Catalysed by cobalt-precorrin-5B (C1)-methyltransferase: GMB29_07040.
Step 9: Cobalt-precorrin 6 => Cobalt-dihydro-precorrin 6. Cobalt-precorrin 6 + NADH + H+ <=> Cobalt-dihydro-precorrin 6 + NAD+ (R05812, EC 1.3.1.106). Catalysed by precorrin-6A/cobalt-precorrin-6A reductase: cobK (GMB29_07030).
Step 10: Cobalt-dihydro-precorrin 6 => Cobalt-precorrin 7. Cobalt-dihydro-precorrin 6 + S-Adenosyl-L-methionine <=> Cobalt-precorrin 7 + S-Adenosyl-L-homocysteine + CO2 (R07774, EC 2.1.1.196). Catalysed by precorrin-6B C5,15-methyltransferase / cobalt-precorrin-6B C5,C15-methyltransferase: cbiE (GMB29_07045).
Step 11: Cobalt-precorrin 7 => Cobalt-precorrin 8. Cobalt-precorrin 7 + S-Adenosyl-L-methionine <=> Cobalt-precorrin 8 + S-Adenosyl-L-homocysteine (R07775, EC 2.1.1.289). Catalysed by precorrin-6B C5,15-methyltransferase / cobalt-precorrin-6B C5,C15-methyltransferase: cbiE.
Step 12: Cobalt-precorrin 8 <=> Cobyrinate (R05814, EC 5.4.99.60). Catalysed by precorrin-8X/cobalt-precorrin-8 methylmutase: GMB29_07035.
Step 13: Cobyrinate => Cob(II)yrinate a,c diamide. Cobyrinate + 2 L-Glutamine + 2 ATP + 2 H2O <=> Cob(II)yrinate a,c diamide + 2 L-Glutamate + 2 ADP + 2 Orthophosphate (R05815, EC 6.3.5.11). Catalysed by cobyrinic acid a,c-diamide synthase: GMB29_07065.

[Reaction sequence 5 (genes listed for only part of it)]
Step 1: L-Glutamate => L-Glutamyl-tRNA(Glu). Reaction R05578. No gene is listed for this step.
Step 2: L-Glutamyl-tRNA(Glu) => (S)-4-Amino-5-oxopentanoate. Reaction R04109 (GMB29_20500), as in step 1 of reaction sequence 2.
Step 3: (S)-4-Amino-5-oxopentanoate => 5-Aminolevulinate. Reaction R02272 (GMB29_02805, hemL), as in step 2 of reaction sequence 2.
Step 4: 5-Aminolevulinate => Porphobilinogen. Reaction R00036 (hemB), as in step 3 of reaction sequence 2.
Step 5: Porphobilinogen => Hydroxymethylbilane. Reaction R00084 (hemC), as in step 4 of reaction sequence 2.
Step 6: Hydroxymethylbilane => Uroporphyrinogen III. Reaction R03165 (GMB29_20485, GMB29_26100, cobA), as in step 5 of reaction sequence 2.
Step 7: Uroporphyrinogen III => Coproporphyrinogen III. Reaction R03197 (hemE), as in step 6 of reaction sequence 2.
Step 8: Coproporphyrinogen III => Protoporphyrinogen IX. Coproporphyrinogen III + 2 S-Adenosyl-L-methionine <=> Protoporphyrinogen IX + 2 CO2 + 2 L-Methionine + 2 5'-Deoxyadenosine (R06895, EC 1.3.98.3). Catalysed by oxygen-independent coproporphyrinogen III oxidase: GMB29_04105, GMB29_19960.
Step 9: Protoporphyrinogen IX => Protoporphyrin. Protoporphyrinogen IX + 3 Oxygen <=> Protoporphyrin + 3 Hydrogen peroxide (R03222, EC 1.3.3.4). Catalysed by protoporphyrinogen/coproporphyrinogen III oxidase: GMB29_02045.
Step 10: Protoporphyrin => Heme. Protoporphyrin + Fe2+ <=> Heme + 2 H+ (R00310, EC 4.98.1.1). Catalysed by protoporphyrin/coproporphyrin ferrochelatase: hemH.

[Reaction sequence 6 (genes listed for only part of it)]
Step 1: Uroporphyrinogen III => Precorrin 2. Reaction R03194 (cobA), as in step 6 of reaction sequence 3.
Step 2: Precorrin 2 => Precorrin 3A. S-Adenosyl-L-methionine + Precorrin 2 <=> S-Adenosyl-L-homocysteine + Precorrin 3A + H+ (R03948, EC 2.1.1.130). Catalysed by precorrin-2/cobalt-factor-2 C20-methyltransferase: cobI.
Step 3: Precorrin 3A => Precorrin 3B. Reaction R05217. No gene is listed for this step.
Step 4: Precorrin 3B => Precorrin 4. Reaction R05180. No gene is listed for this step.
Step 5: Precorrin 4 => Precorrin 5. S-Adenosyl-L-methionine + Precorrin 4 <=> S-Adenosyl-L-homocysteine + Precorrin 5 (R05181, EC 2.1.1.133). Catalysed by precorrin-4/cobalt-precorrin-4 C11-methyltransferase: cobM.
Step 6: Precorrin 5 => Precorrin 6X. Reaction R05219. No gene is listed for this step.
Step 7: Precorrin 6X => Precorrin 6Y. Precorrin 6Y + NADP+ <=> Precorrin 6X + NADPH + H+ (R05150, EC 1.3.1.54). Catalysed by precorrin-6A/cobalt-precorrin-6A reductase: cobK.
Step 8: Precorrin 6Y => Precorrin 8X. 2 S-Adenosyl-L-methionine + Precorrin 6Y <=> 2 S-Adenosyl-L-homocysteine + Precorrin 8X + CO2 (R05149, EC 2.1.1.132). Catalysed by precorrin-6B C5,15-methyltransferase / cobalt-precorrin-6B C5,C15-methyltransferase: cbiE.
Step 9: Precorrin 8X <=> Hydrogenobyrinate (R05177, EC 5.4.99.61). Catalysed by precorrin-8X/cobalt-precorrin-8 methylmutase: GMB29_07035.
Step 10: Hydrogenobyrinate => Hydrogenobyrinate a,c diamide. Hydrogenobyrinate + 2 L-Glutamine + 2 ATP + 2 H2O <=> Hydrogenobyrinate a,c diamide + 2 Orthophosphate + 2 L-Glutamate + 2 ADP (R05224, EC 6.3.5.9). Catalysed by cobyrinic acid a,c-diamide synthase: GMB29_07065.
Step 11: Hydrogenobyrinate a,c diamide => Cob(II)yrinate a,c diamide. Reaction R05227. No gene is listed for this step.

[Further reactions]
* Cob(I)yrinate a,c diamide => Adenosyl cobyrinate a,c diamide. Cob(I)yrinate a,c diamide + ATP <=> Adenosyl cobyrinate a,c diamide + Triphosphate (R05220, EC 2.5.1.17). Catalysed by cob(I)alamin adenosyltransferase: GMB29_16780; cob(I)alamin adenosyltransferase: cobO.
* Uroporphyrinogen I => Coproporphyrinogen I. Uroporphyrinogen I <=> Coproporphyrinogen I + 4 CO2 (R04972, EC 4.1.1.37). Catalysed by uroporphyrinogen decarboxylase: hemE.
* Bilirubin beta-diglucuronide => D-Urobilinogen. Bilirubin beta-diglucuronide + 2 H2O + 3 Reduced acceptor <=> D-Urobilinogen + 2 D-Glucuronate + 3 Acceptor (R04979, EC 3.2.1.31). Catalysed by beta-glucuronidase: uidA (GMB29_06155), uidA (GMB29_06530).
* Heme => Heme O. Heme + H2O + trans,trans-Farnesyl diphosphate <=> Heme O + Diphosphate (R07411, EC 2.5.1.141). Catalysed by heme o synthase: GMB29_06720, GMB29_18120.
* Heme O => Heme A. Heme O + H2O + 2 Acceptor <=> Heme A + 2 Reduced acceptor (R07412, EC 1.17.99.9). Catalysed by heme a synthase: GMB29_06725, GMB29_18125.
* Cob(I)alamin => Cobamide coenzyme. ATP + Cob(I)alamin <=> Triphosphate + Cobamide coenzyme (R01492, EC 2.5.1.17). Catalysed by cob(I)alamin adenosyltransferase: GMB29_16780; cob(I)alamin adenosyltransferase: cobO.
* L-Threonine O-3-phosphate => D-1-Aminopropan-2-ol O-phosphate. L-Threonine O-3-phosphate <=> D-1-Aminopropan-2-ol O-phosphate + CO2 (R06530, EC 4.1.1.81). Catalysed by threonine-phosphate decarboxylase: GMB29_13220.
* Cobinamide => Adenosyl cobinamide. ATP + Cobinamide <=> Triphosphate + Adenosyl cobinamide (R07268, EC 2.5.1.17). Catalysed by cob(I)alamin adenosyltransferase: GMB29_16780; cob(I)alamin adenosyltransferase: cobO.

Name of this pathway: Porphyrin metabolism - Metabacillus sediminilitoris
KEGG pathway msem00860
Class: Metabolism > Metabolism of cofactors and vitamins

[Modules complete in this genome]
* Cobalamin biosynthesis, cobyrinate a,c-diamide => cobalamin (M00122)
* Siroheme biosynthesis, glutamyl-tRNA => siroheme (M00846)
* Heme biosynthesis, bacteria, glutamyl-tRNA => coproporphyrin III => heme (M00926)
